# Biosynthesis of various plant secondary metabolites - Snodgrassella alvi
KEGG pathway salv00999
Organism: Snodgrassella alvi (Prokaryotes > Bacteria > Betaproteobacteria > Snodgrassella)
Projected from a reference pathway through KEGG orthologs, so not all of it need apply to this organism.
Only part of this genome's gene assignments is listed here.
Class: Metabolism > Biosynthesis of other secondary metabolites

[Reactions]
- L-Methionine => S-Adenosyl-L-methionine. Orthophosphate + Diphosphate + S-Adenosyl-L-methionine <=> ATP + L-Methionine + H2O (R00177, EC 2.5.1.6). Catalysed by S-adenosylmethionine synthetase: SALWKB2_0291.
- 3-Dehydroshikimate => 3,5-Dehydroshikimate. 3-Dehydroshikimate + NADP+ <=> 3,5-Dehydroshikimate + NADPH + H+ (R12885, EC 1.1.1.25). Catalysed by shikimate dehydrogenase: SALWKB2_0782.
